H19, Rb-E2F1, and CDK-beta-catenin in colorectal cancer
Organism: Gallus gallus. WikiPathways WP3969.
This pathway was inferred from Homo sapiens pathway WP3969.gpml (WP3969_r141962) with a 83.0% conversion rate.
Classified as: colorectal cancer; signaling pathway

In this proposed model, H19 interacts with macroH2A, and this may consequently lead to de-repression of genes including CDK8, CDK4, and CCND1. Increased CDK4-cyclin D1 complex phosphorylates Rb to disrupt Rb-E2F1 interaction, leading to E2F1 activation. The increase of CDK8 expression enhances the function of mediator complex including MED1, and facilitates the gene regulation by beta-catenin. These downstream targets could work in a synergistic way of promoting cell proliferation and increasing cell motility in colorectal cancer.
Reference

Proteins on this pathway have targeted assays available via the CPTAC Assay Portal.

Steps of the pathway (the order is not curated; it follows the arrows of the diagram):
1. (H2AFY, H19 RNA) -> (CDK4, CCND1) (transcription/translation) (dashed line)
2. (H2AFY, H19 RNA) -> CDK8 (transcription/translation) (dashed line)
3. CDK8 leads to CTNNB1
4. CDK8 leads to (CDK8, MED1)
5. CDK8 leads to [G1-S transition]
6. CTNNB1 leads to (CSRP2, JAG1, SOX4)
7. CTNNB1 inhibits (CDH1, TULP3, PMAIP1)
8. (CSRP2, JAG1, SOX4) leads to CRC growth
9. (CSRP2, JAG1, SOX4) leads to CRC migration
10. (CDH1, TULP3, PMAIP1) leads to CRC growth
11. (CDH1, TULP3, PMAIP1) leads to CRC migration
12. (CDK8, MED1) leads to CRC growth
13. [G1-S transition] leads to CRC growth
14. (E2F1, RB1) leads to RB1 {P} (catalysed by (CDK4, CCND1))
15. (E2F1, RB1) leads to E2F1
16. E2F1 leads to [G1-S transition]

Gene products (13): H2AFY, CTNNB1, CCND1, E2F1, CDK8, MED1, CSRP2, JAG1, SOX4, CDH1, TULP3, PMAIP1, RB1

Linked pathways: G1-S transition
References:
- Ohtsuka M et al. (2016) H19 Noncoding RNA, an Independent Prognostic Factor, Regulates Essential Rb-E2F and CDK8-β-Catenin Signaling in Colorectal Cancer. EBioMedicine. PMID 27789274